MapMan bin: Photosynthesis > photophosphorylation > photosystem I > PS-I complex > component PsaE
Species: Physcomitrium patens
Database: MapMan bin assignment (PLAZA 5.0)
Identifier: 1.1.4.2.5
Parent bin: Photosynthesis > photophosphorylation > photosystem I > PS-I complex

Genes assigned to this bin (3):
- LOC112273668 (photosystem I reaction center subunit IV, chloroplastic)
- LOC112275967 (photosystem I reaction center subunit IV, chloroplastic)
- LOC112277048 (photosystem I reaction center subunit IV, chloroplastic)
